# Biosynthesis of various plant secondary metabolites - Affinirhizobium gouqiense SSA5.23
KEGG pathway agou00999
Organism: Affinirhizobium gouqiense SSA5.23
The steps and any description are KEGG's general ones. This genome's genes are matched to them by orthology.
Only part of this genome's gene assignments is listed here.
Class: Metabolism > Biosynthesis of other secondary metabolites

## Reactions
* L-Methionine => S-Adenosyl-L-methionine. Orthophosphate + Diphosphate + S-Adenosyl-L-methionine <=> ATP + L-Methionine + H2O (R00177, EC 2.5.1.6). Catalysed by S-adenosylmethionine synthetase: metK (QTJ18_23655).
